Pathway: Two-component system - Moritella yayanosii
KEGG pathway mya02020
Organism: Moritella yayanosii (Prokaryotes > Bacteria > other Gammaproteobacteria > Moritella)
Derived from the reference map by orthology, which does not show that the pathway is active here.
Class: Environmental Information Processing > Signal transduction

Interactions and regulation (reference wiring, genes placed by orthology)
- Key: -> activation, -| inhibition, => induced expression, =| repressed expression, --- binding, -+- dissociation, ..> indirect effect, -/- lost interaction, ... state change.
- Orthophosphate is linked to phoR (relation type not given)
- phoR -> phoB; phoP (phosphorylation)
- phoB => MORIYA_1135 [ALP]
- phoP => MORIYA_1135 [ALP]
- Nitrate/Nitrite is linked to MORIYA_1020 [narQ] (relation type not given)
- MORIYA_1020 [narQ] -> narP (phosphorylation)
- D-Glucose 6-phosphate is linked to MORIYA_1759 [uhpC] (relation type not given)
- MORIYA_1575 [rstB] -> MORIYA_1576 [rstA] (phosphorylation)
- MORIYA_3185 [cpxA] -> cpxR (phosphorylation)
- D-Glucose is linked to MORIYA_2437 [rcsF] (relation type not given)
- csrA => barA
- barA -> uvrY (phosphorylation)
- Copper is linked to MORIYA_1746 [cusS] (relation type not given)
- MORIYA_1746 [cusS] -> cusR (phosphorylation)
- cusR => MORIYA_3048 [cusC]; MORIYA_3047 [cusB]; cusA
- MORIYA_4225 [baeS] -> baeR (phosphorylation)
- Trimethylamine N-oxide is linked to MORIYA_1347 [torS] (relation type not given)
- MORIYA_1347 [torS] -> torR (phosphorylation)
- torR => MORIYA_2769 [torC]; torA; torD
- Ubiquinone/Menaquinone/2-Demethylmenaquinone -| arcB
- arcB -> arcA (phosphorylation)
- glnD -> glnK
- glnK -> glnL
- glnL -> glnG (phosphorylation)
- glnG => glnA/MORIYA_0464 [glnA]
- Nitrogen is linked to glnL (relation type not given)
- MORIYA_1760 [pgtC] -> MORIYA_1761 [pgtB]
- MORIYA_1761 [pgtB] -> MORIYA_1762 [pgtA] (phosphorylation)
- MORIYA_1171 [atoC] => putative thiolase/atoB
- rpoN => tapA
- the complex of MORIYA_4157 [cheA] + MORIYA_0196 [aer] group (MORIYA_0196 [aer], MORIYA_0554 [aer], MORIYA_1392 [aer], MORIYA_1465 [aer], MORIYA_0186 [mcp], MORIYA_0236 [mcp], MORIYA_0483 [mcp], MORIYA_0606 [mcp], MORIYA_0607 [mcp], MORIYA_1291 [mcp], MORIYA_1386 [mcp], MORIYA_1749 [mcp], MORIYA_1796 [mcp], MORIYA_1972 [mcp], MORIYA_2049 [mcp], MORIYA_2058 [mcp], MORIYA_2201 [mcp], MORIYA_2728 [mcp], MORIYA_3447 [mcp], MORIYA_3721 [mcp], MORIYA_4310 [mcp]) + MORIYA_4160 [cheW]/MORIYA_4161 [cheW] -> cheY/MORIYA_0337 [cheY]/MORIYA_3174 [cheY]; cheB; MORIYA_2106 [cheV]/MORIYA_4018 [cheV] (phosphorylation)
- cheB -| MORIYA_0196 [aer] group (demethylation)
- cheR -> MORIYA_0196 [aer] group (methylation)
- Citrate is linked to citA (relation type not given)
- citA -> citB (phosphorylation)
- citB => citC; citD; citE; citF; MORIYA_2876 [citX]; citG
- MORIYA_4133 [flrA] => MORIYA_4134 [flrB]
- MORIYA_4134 [flrB] -> MORIYA_2187 [flrC]/MORIYA_4135 [flrC] (phosphorylation)
- rpoN => MORIYA_4134 [flrB]
- Pyruvate -> yehU
- yehU -> yehT (phosphorylation)
- MORIYA_2179 [flgM]/MORIYA_4016 [flgM] -| fliA

Genes
- phoR (MORIYA_3789): sensory histidine kinase in two-component regulatory system with PhoB [K07636; EC 2.7.13.3]
- phoB (MORIYA_3788): DNA-binding response regulator in two-component regulatory system with PhoR (or CreC) [K07657]
- phoP (MORIYA_0340): Alkaline phosphatase synthesis transcriptional regulatory protein PhoP [K07658]
- MORIYA_1135: Alkaline phosphatase [K01077; EC 3.1.3.1]
- MORIYA_3790: putative Phosphate ABC transporter, periplasmic phosphate-binding protein PstS [K02040]
- pagO (MORIYA_2737): Protein PagO [K07790]
- MORIYA_3185: Two-component sensor histidine kinase [K07640; EC 2.7.13.3]
- cpxR (MORIYA_3186): DNA-binding response regulator in two-component regulatory system with CpxA [K07662]
- MORIYA_1575: Histidine kinase [K07639; EC 2.7.13.3]
- MORIYA_1576: DNA-binding response regulator [K07661]
- MORIYA_4225: Two-component sensor histidine kinase [K07642; EC 2.7.13.3]
- baeR (MORIYA_4224): DNA-binding response regulator in two-component regulatory system with BaeS [K07664]
- MORIYA_1746: conserved protein of unknown function, might belong to heavy metal sensor signal transduction histidine kinase [K07644; EC 2.7.13.3]
- cusR (MORIYA_1745): DNA-binding response regulator in two-component regulatory system with CusS [K07665]
- MORIYA_3048: TolC family protein [K07796]
- MORIYA_3047: conserved exported protein of unknown function [K07798]
- cusA (MORIYA_3046): copper/silver efflux system, membrane component [K07787]
- lafA (MORIYA_2165): Lateral flagellin [K02406]
- fliC1 (MORIYA_4032): flagellar filament structural protein (flagellin) FliC1 [K02406]
- fliC2 (MORIYA_4033): flagellar filament structural protein (flagellin) FliC2 [K02406]
- fliC3 (MORIYA_4035): flagellar filament structural protein (flagellin) FliC3 [K02406]
- fliA (MORIYA_2159): RNA polymerase, sigma 28 (sigma F) factor for flagellar operon, FliA [K02405]
- fliA (MORIYA_4154): RNA polymerase, sigma 28 (sigma F) factor, FliA [K02405]
- motA (MORIYA_2158): Flagellar motor protein MotA/LafT [K02556]
- pomA (MORIYA_3725): Flagellar motor protein PomA [K02556]
- MORIYA_1811: Response regulator [K07667]
- MORIYA_1347: putative hybrid sensory histidine kinase in two-component regulatory system with TorR, involved in TMAO metabolism [K07647; EC 2.7.13.3]
- torR (MORIYA_1349): DNA-binding response regulator in two-component regulatory system with TorS, involved in TMAO metabolism [K07772]
- MORIYA_2769: Cytochrome c-type protein, tor C [K03532]
- torA (MORIYA_2768): trimethylamine N-oxide (TMAO) reductase I, catalytic subunit [K07811; EC 1.7.2.3]
- torD (MORIYA_3710): Chaperone involved in maturation of TorA, TorD [K03533]
- arcB (MORIYA_3920): hybrid sensory histidine kinase in two-component regulatory system with ArcA [K07648; EC 2.7.13.3]
- arcA (MORIYA_2105): DNA-binding response regulator in two-component regulatory system with ArcB or CpxA [K07773]
- MORIYA_4048: conserved membrane protein of unknown function [K02259; EC 1.17.99.9]
- dnaA (MORIYA_2981): chromosomal replication initiator protein DnaA, DNA-binding transcriptional dual regulator [K02313]
- citA (MORIYA_2888): Sensor histidine kinase CitA [K07700; EC 2.7.13.3]
- citB (MORIYA_2889): DNA-binding response regulator in two-component regulatory system with citA [K07702]
- citC (MORIYA_2880): citrate lyase synthetase [K01910; EC 6.2.1.22]
- citD (MORIYA_2879): citrate lyase, acyl carrier (gamma) subunit [K01646]
- citE (MORIYA_2878): citrate lyase, citryl-ACP lyase (beta) subunit [K01644; EC 4.1.3.34]
- citF (MORIYA_2877): citrate lyase, citrate-ACP transferase (alpha) subunit [K01643; EC 2.8.3.10]
- MORIYA_2876: putative apo-citrate lyase phosphoribosyl-dephospho-CoA transferase [K05964; EC 2.7.7.61]
- citG (MORIYA_2875): triphosphoribosyl-dephospho-CoA transferase [K05966; EC 2.4.2.52]
- sfcA (MORIYA_2112): malate dehydrogenase, (decarboxylating, NAD-requiring) (malic enzyme) [K00027; EC 1.1.1.38]
- yehU (MORIYA_0189): sensory kinase in two-component system with YehT [K27882; EC 2.7.13.3]
- yehT (MORIYA_0188): response regulator in two-component system with YehU [K27883]
- MORIYA_0346: Oxalate:formate antiporter [K08177]
- MORIYA_1020: Histidine kinase [K07674; EC 2.7.13.3]
- narP (MORIYA_1021): Nitrate/nitrite response regulator protein homolog [K07685]
- MORIYA_1759: Sugar phosphate permease [K07783]
- MORIYA_2437: putative Lipoprotein [K06080]
- barA (MORIYA_2536): hybrid sensory histidine kinase, in two-component regulatory system with UvrY [K07678; EC 2.7.13.3]
- uvrY (MORIYA_4121): DNA-binding response regulator in two-component regulatory system with BarA [K07689]
- csrA (MORIYA_2480): pleiotropic regulatory protein for carbon source metabolism [K03563]
- MORIYA_0513: P pilus assembly protein, chaperone PapD [K07346]
- MORIYA_0512: Fimbrial biogenesis outer membrane usher protein [K07347]
- MORIYA_0012: conserved protein of unknown function [K02651]
- MORIYA_0828: conserved protein of unknown function, might belong to Pilus assembly protein [K02651]
- MORIYA_0831: Flp pilus assembly protein CpaB [K02279]
- MORIYA_0832: Flp pilus assembly protein, secretin CpaC [K02280]
- MORIYA_0837: conserved protein of unknown function, might belong to Flp pilus assembly protein ATPase CpaE-like protein [K02282]
- MORIYA_0838: Pilus assembly protein CpaF [K02283; EC 7.4.2.8]
- MORIYA_0839: conserved membrane protein of unknown function, might belong to Pilus assembly protein TadB [K12510]
- MORIYA_0840: conserved membrane protein of unknown function, might belong to Type II secretion system protein [K12511]
- glnD (MORIYA_3588): uridylyltransferase [K00990; EC 2.7.7.59]
- glnK (MORIYA_2483): regulatory protein, P-II 2, for nitrogen assimilation by glutamine synthetase, regulates GlnL (NRII) and GlnE (ATase) [K04751]
- glnL (MORIYA_3082): sensory histidine kinase in two-component regulatory system with GlnG [K07708; EC 2.7.13.3]
- glnG (MORIYA_3081): response regulator in two-component regulatory system with GlnL, nitrogen regulation (EBP family) [K07712]
- MORIYA_0464: Glutamine synthetase family protein [K01915; EC 6.3.1.2]
- glnA (MORIYA_3084): glutamine synthetase [K01915; EC 6.3.1.2]
- MORIYA_1171: Helix-turn-helix, Fis-type [K07714]
- putative thiolase (MORIYA_0911): putative acyl-CoA thiolase [K00626; EC 2.3.1.9]
- atoB (MORIYA_2903): acetyl-CoA acetyltransferase [K00626; EC 2.3.1.9]
- MORIYA_1760: Phosphoglycerate transport regulatory protein PgtC [K08478]
- MORIYA_1761: Phosphoglycerate transport regulatory protein PgtB [K08475; EC 2.7.13.3]
- MORIYA_1762: Two-component system response regulator [K08476]
- rpoN (MORIYA_3245): RNA polymerase, sigma 54 (sigma N) factor [K03092]
- tapA (MORIYA_3296): Pilus biogenesis protein TapA [K02650]
- cheR (MORIYA_4019): Chemotaxis protein methyltransferase [K00575; EC 2.1.1.80]
- MORIYA_0186: putative methyl-accepting chemotaxis protein [K03406]
- MORIYA_0236: Chemotaxis protein [K03406]
- MORIYA_0483: Methyl-accepting chemotaxis protein [K03406]
- MORIYA_0606: Methyl-accepting chemotaxis protein [K03406]
- MORIYA_0607: Methyl-accepting chemotaxis protein [K03406]
- MORIYA_1291: putative methyl-accepting chemotaxis protein [K03406]
- MORIYA_1386: Methyl-accepting chemotaxis protein [K03406]
- MORIYA_1749: putative chemotaxis transducer [K03406]
- MORIYA_1796: Methyl-accepting chemotaxis protein [K03406]
- MORIYA_1972: conserved protein of unknown function [K03406]
- MORIYA_2049: Methyl-accepting chemotaxis protein [K03406]
- MORIYA_2058: putative chemotaxis transducer [K03406]
- MORIYA_2201: conserved protein of unknown function [K03406]
- MORIYA_2728: Methyl-accepting chemotaxis protein [K03406]
- MORIYA_3447: Methyl-accepting chemotaxis protein [K03406]
- MORIYA_3721: Methyl-accepting chemotaxis protein (fragment) [K03406]
- MORIYA_4310: Methyl-accepting chemotaxis protein [K03406]
- MORIYA_0196: Methyl-accepting chemotaxis protein [K03776]
- MORIYA_0554: Chemotaxis protein [K03776]
- MORIYA_1392: Methyl-accepting chemotaxis protein [K03776]
- MORIYA_1465: Aerotaxis sensor receptor protein [K03776]
- MORIYA_4160: conserved protein of unknown function [K03408]
- MORIYA_4161: putative purine-binding chemotaxis protein CheW [K03408]
- MORIYA_4157: Chemotaxis protein cheA [K03407; EC 2.7.13.3]
- MORIYA_0337: Chemotaxis protein CheY (2 CheY domains) [K03413]
- MORIYA_3174: Chemotaxis protein CheY (fragment) [K03413]
- cheY (MORIYA_4155): chemotaxis regulator transmitting signal to flagellar motor component [K03413]
- cheB (MORIYA_4158): Chemotaxis response regulator protein cheB [K03412; EC 3.1.1.61, 3.5.1.44]
- MORIYA_2106: Chemotaxis protein CheV [K03415]
- MORIYA_4018: putative Chemotaxis protein CheV [K03415]
- MORIYA_3652: SmcR-like protein VvpR [K10913]
- MORIYA_4133: putative sigma54 specific flagellar synthesis master regulator FleQ [K10941]
- MORIYA_4134: putative Flagellar sensor histidine kinase fleS [K10942; EC 2.7.13.3]
- MORIYA_2187: putative two-component response regulator [K10943]
- MORIYA_4135: putative Two-component system flagellar response regulator FlrC [K10943]
- MORIYA_0993: conserved protein of unknown function [K19691; EC 2.7.13.3]
- crp (MORIYA_2651): DNA-binding transcriptional dual regulator [K10914]
- yneH (MORIYA_3386): putative glutaminase [K01425; EC 3.5.1.2]
- petA (MORIYA_3263): Ubiquinol-cytochrome c reductase iron-sulfur subunit [K00411; EC 7.1.1.8]
- petB (MORIYA_3264): Cytochrome b [K00412]
- petC (MORIYA_3265): Cytochrome c1 [K00413]
- ccoN (MORIYA_0789): Cbb3-type cytochrome c oxidase subunit I, CcoN [K00404; EC 7.1.1.9]
- MORIYA_0790: putative Cbb3-type cytochrome oxidase, subunit I, ccoO [K00405]
- MORIYA_0791: putative Cbb3-type cytochrome oxidase, subunit, ccoQ [K00407]
- ccoP (MORIYA_0792): Cbb3-type cytochrome c oxidase subunit III CcoP [K00406]
- cydA (MORIYA_0851): cytochrome d terminal oxidase, polypeptide subunit I [K00425; EC 7.1.1.7]
- cydB (MORIYA_0852): cytochrome d terminal oxidase, subunit II [K00426; EC 7.1.1.7]
- MORIYA_0853: conserved protein of unknown function, might beolng to Cytochrome bd biosynthesis protein [K00424; EC 7.1.1.7]
- MORIYA_2618: conserved exported protein of unknown function [K12340]
- tolC (MORIYA_3407): transport channel [K12340]
- rffE (MORIYA_3669): UDP-N-acetyl glucosamine-2-epimerase [K01791; EC 5.1.3.14]
- rffE (MORIYA_4243): UDP-N-acetyl glucosamine-2-epimerase [K01791; EC 5.1.3.14]
- MORIYA_0111: conserved exported protein of unknown function, might belong to Signal transduction histidine kinase [K20974; EC 2.7.13.3]
- MORIYA_2179: putative negative regulator of flagellin synthesis FlgM [K02398]
- MORIYA_4016: putative negative regulator of flagellin synthesis FlgM [K02398]
